Organism: Utricularia gibba
Source: MapMan bin assignment (PLAZA 5.0)

Genes assigned to this bin (4):
unitig_0.g2593, unitig_52.g17083, unitig_62.g23768, unitig_88.g27713

MapMan bin: Cell cycle organisation > mitosis and meiosis > chromosome segregation > microtubule destabilizing motor protein (Kinesin-13)
Identifier: 13.3.2.4
Parent bin: Cell cycle organisation > mitosis and meiosis > chromosome segregation
